DTTP biosynthesis in Chryseobacterium scophthalmum

Class: Pyrimidine metabolism. Proteins placed by automatic annotation (unreviewed entries).

Member: thymidylate synthase (EC 2.1.1.45). Genes: thyA (SAMN05421769_1750, A0A1N6FZX2)
  dUMP + (6R)-5,10-methylene-5,6,7,8-tetrahydrofolate = 7,8-dihydrofolate + dTMP [RHEA:12104]
